Hydrogen sulfide biosynthesis in Legionella israelensis

Class: Sulfur metabolism. Proteins placed by automatic annotation (unreviewed entries).

Sub-pathway: sulfite from sulfate
Step 1 of 3: sulfate adenylyltransferase (EC 2.7.7.4). Genes: cysD (Lisr_0168, A0A0W0WPF0)
  sulfate + ATP + H(+) = adenosine 5'-phosphosulfate + diphosphate [RHEA:18133]
Step 1 of 3: sulfate adenylyltransferase (EC 2.7.7.4); adenylyl-sulfate kinase (EC 2.7.1.25). Genes: cysC (Lisr_0169, A0A0W0WNV0)
  sulfate + ATP + H(+) = adenosine 5'-phosphosulfate + diphosphate [RHEA:18133]
  adenosine 5'-phosphosulfate + ATP = 3'-phosphoadenylyl sulfate + ADP + H(+) [RHEA:24152]
